Pathway: Ribosome - Borrelia garinii subsp. bavariensis
KEGG pathway bga03010
Organism: Borrelia garinii subsp. bavariensis (Prokaryotes > Bacteria > Spirochaetota > Borreliella)
The steps and any description are KEGG's general ones. This genome's genes are matched to them by orthology.
Class: Genetic Information Processing > Translation

## Genes
  rpsA (BG0129): ribosomal protein S1 [K02945]
  rpsB (BG0124): ribosomal protein S2 [K02967]
  rpsC (BG0496): ribosomal protein S3 [K02982]
  rpsD (BG0632): ribosomal protein S4 [K02986]
  rpsE (BG0507): ribosomal protein S5 [K02988]
  rpsF (BG0116): ribosomal protein S6 [K02990]
  rpsG (BG0387): ribosomal protein S7 [K02992]
  rpsH (BG0504): ribosomal protein S8 [K02994]
  rpsI (BG0339): ribosomal protein S9 [K02996]
  rpsJ (BG0488): ribosomal protein S10 [K02946]
  rpsK (BG0513): ribosomal protein S11 [K02948]
  rpsL (BG0388): ribosomal protein S12 [K02950]
  rpsM (BG0512): ribosomal protein S13 [K02952]
  rpsN (BG0503): ribosomal protein S14 [K02954]
  rpsO (BG0830): ribosomal protein S15 [K02956]
  rpsP (BG0718): ribosomal protein S16 [K02959]
  rpsQ (BG0499): ribosomal protein S17 [K02961]
  rpsR (BG0114): ribosomal protein S18 [K02963]
  rpsS (BG0494): ribosomal protein S19 [K02965]
  rpsT (BG0236): ribosomal protein S20 [K02968]
  rpsU (BG0259): ribosomal protein S21 [K02970]
  rplA (BG0393): ribosomal protein L1 [K02863]
  rplB (BG0493): ribosomal protein L2 [K02886]
  rplC (BG0489): ribosomal protein L3 [K02906]
  rplD (BG0490): ribosomal protein L4 [K02926]
  rplE (BG0502): ribosomal protein L5 [K02931]
  rplF (BG0505): ribosomal protein L6 [K02933]
  rplL (BG0391): ribosomal protein L7/L12 [K02935]
  rplI (BG0113): ribosomal protein L9 [K02939]
  rplJ (BG0392): ribosomal protein L10 [K02864]
  rplK (BG0394): ribosomal protein L11 [K02867]
  rplM (BG0340): ribosomal protein L13 [K02871]
  rplN (BG0500): ribosomal protein L14 [K02874]
  rplO (BG0509): ribosomal protein L15 [K02876]
  rplP (BG0497): ribosomal protein L16 [K02878]
  rplQ (BG0515): ribosomal protein L17 [K02879]
  rplR (BG0506): ribosomal protein L18 [K02881]
  rplS (BG0722): ribosomal protein L19 [K02884]
  rplT (BG0187): ribosomal protein L20 [K02887]
  rplU (BG0802): ribosomal protein L21 [K02888]
  rplV (BG0495): ribosomal protein L22 [K02890]
  rplW (BG0492): ribosomal protein L23 [K02892]
  rplX (BG0501): ribosomal protein L24 [K02895]
  ctc (BG0811): general stress protein [K02897]
  rpmA (BG0804): ribosomal protein L27 [K02899]
  rpmB (BG0351): ribosomal protein L28 [K02902]
  rpmC (BG0498): ribosomal protein L29 [K02904]
  rpmD (BG0508): ribosomal protein L30 [K02907]
  rpmE (BG0232): ribosomal protein L31 [K02909]
  rpmF (BG0725): ribosomal protein L32 [K02911]
  rpmG (BG0398): ribosomal protein L33 [K02913]
  rpmH (BG0447): ribosomal protein L34 [K02914]
  rpmI (BG0188): ribosomal protein L35 [K02916]
  rpmJ (BG0511): ribosomal protein L36 [K02919]
  BG0433: 16S ribosomal RNA [K01977]
  BG0425: 28S ribosomal RNA [K01980]
  BG0427: 28S ribosomal RNA [K01980]
  BG0424: 5S ribosomal RNA [K01985]
  BG0426: 5S ribosomal RNA [K01985]
